Organism: archaeon GW2011 AR15, genome GCA_000830295.1 (Other_Archaea); 4 of 16 orthologous groups of one pathway present.

- RsmB, 16S rRNA C967 or C1407 C5-methylase, RsmB/RsmF family (COG0144; EC 2.1.1.176): QT06_C0001G1178 (AJF62003.1, 320 aa)
  cytidine(967) in 16S rRNA + S-adenosyl-L-methionine = 5-methylcytidine(967) in 16S rRNA + S-adenosyl-L-homocysteine + H(+)
- RsmC, 16S rRNA G1207 or 23S rRNA G1835 methylase RsmC/RlmG (COG2813; EC 2.1.1.172;EC 2.1.1.174): QT06_C0001G0723 (AJF61561.1, 198 aa)
  guanosine(1207) in 16S rRNA + S-adenosyl-L-methionine = N(2)-methylguanosine(1207) in 16S rRNA + S-adenosyl-L-homocysteine + H(+); guanosine(1835) in 23S rRNA + S-adenosyl-L-methionine = N(2)-methylguanosine(1835) in 23S rRNA + S-adenosyl-L-homocysteine + H(+)
- RsuA, 16S rRNA U516 or 23S rRNA U2605 pseudouridylate synthase RsuA (COG1187; EC 5.4.99.19): QT06_C0001G0894 (AJF61728.1, 249 aa)
  uridine(516) in 16S rRNA = pseudouridine(516) in 16S rRNA
- Nop10, rRNA maturation protein Nop10 (COG2260): QT06_C0001G1343 (AJF62155.1, 57 aa)
Not found in this genome: RsmA (COG0030), RsmD (COG0742), RsmE (COG1385), RsmG (COG0357), RmsH (COG0275), RsmI (COG0313), RimM (COG0806), IMP4 (COG2136), YbeY (COG0319), Tsr3 (COG2042), GAR1 (COG3277), RlmE (COG0293)

Pathway or system: 16S rRNA modification.
